Organism: Selaginella moellendorffii
Source: MapMan bin assignment (PLAZA 5.0)

Genes assigned to this bin (6):
SMO117G0329, SMO137G0108, SMO347G0530, SMO351G0421, SMO356G0502, SMO367G0015

MapMan bin: RNA biosynthesis > transcriptional regulation > transcription factor (TUB)
Identifier: 15.5.21
Parent bin: RNA biosynthesis > transcriptional regulation
